One subsystem of KBase model GCF_000007305.1, a genome-scale metabolic model of Pyrococcus furiosus DSM 3638: 12 reactions and 9 genes.
The model file names no subsystems; reactions are grouped by the subsystem or pathway that their identifiers have in BiGG, VMH, KEGG or MetaCyc, so a group may be only a fragment of its pathway.

- L-Glutamate5-semialdehyde → H2O + H+ + 1-Pyrroline-5-carboxylate in the cytosol. L-glutamate 5-semialdehyde dehydratase (spontaneous), no gene assigned.
- NADP + L-Proline ⇌ NADPH + 2 H+ + 1-Pyrroline-5-carboxylate in the cytosol. L-Proline:NADP+ 5-oxidoreductase (EC 1.5.1.2), encoded by proC.
- NAD + L-Proline ⇌ NADH + 2 H+ + 1-Pyrroline-5-carboxylate in the cytosol. L-Proline:NAD+ 5-oxidoreductase (EC 1.5.1.2), encoded by proC.
- H2O + 4-Guanidinobutanamide → NH3 + 4-Guanidinobutanoate in the cytosol. 4-Guanidinobutanamide amidohydrolase (EC 3.5.1.4), encoded by PF_RS05115.
- H2O + L-Arginine → Ornithine + Urea in the cytosol. L-Arginine amidinohydrolase (EC 3.5.3.1), encoded by PF_RS02560.
- H2O + N-Acetylornithine ⇌ Acetate + Ornithine in the cytosol. N2-Acetyl-L-ornithine amidohydrolase (EC 3.5.1.14, 3.5.1.16), encoded by PF_RS05950.
- Ornithine + Carbamoylphosphate → Phosphate + H+ + Citrulline in the cytosol. Carbamoyl-phosphate:L-ornithine carbamoyltransferase (EC 2.1.3.3), encoded by argF.
- Ornithine + H+ → CO2 + Putrescine in the cytosol. L-ornithine carboxy-lyase (putrescine-forming) (EC 4.1.1.17), no gene assigned.
- H2O + Agmatine → Urea + Putrescine in the cytosol. Agmatine amidinohydrolase (EC 3.5.3.11), encoded by speB.
- NADPH + H+ + n-acetylglutamyl-phosphate → NADP + Phosphate + 2-Acetamido-5-oxopentanoate in the cytosol. N-acetyl-L-glutamate-5-semialdehyde:NADP+ 5-oxidoreductase (phosphrylating) (EC 1.2.1.38), encoded by argC.
- H2O + 3 H+ + Allophanate → 2 CO2 + 2 NH3 in the cytosol. Urea-1-carboxylate amidohydrolase (EC 3.5.1.54), encoded by PF_RS06375 and pxpB.
- L-Glutamate + L-Glutamate5-semialdehyde → 2-Oxoglutarate + Ornithine in the cytosol. L-Ornithine:2-oxo-acid aminotransferase (EC 2.6.1.13), no gene assigned.

Genes: PF_RS05115, PF_RS02560, proC, PF_RS05950, speB, argC, PF_RS06375, pxpB, argF

Subsystem: Arginine and proline metabolism